# RNA biosynthesis > RNA polymerase II-dependent transcription > transcription termination > R-loop removal > plastidial DNA:RNA hybrid helicase (RHON1)

Organism: Malus domestica
Source: MapMan bin assignment (PLAZA 5.0)

Genes assigned to this bin (2):
- MD05G1196200
- MD10G1183500

Identifier: 15.3.6.2.4
Parent bin: RNA biosynthesis > RNA polymerase II-dependent transcription > transcription termination > R-loop removal
